# Porphyrin metabolism - Columba livia (rock pigeon)
KEGG pathway clv00860
Organism: Columba livia (rock pigeon) (Eukaryotes > Animals > Birds > other Neoaves)
Genes are placed on KEGG's reference pathway by orthology. The organism may not use every step.
Class: Metabolism > Metabolism of cofactors and vitamins

[Heme biosynthesis, animals and fungi, glycine => heme (module M00868, complete in this genome)]
(1) Glycine => 5-Aminolevulinate. Succinyl-CoA + Glycine <=> 5-Aminolevulinate + CoA + CO2 (R00830, EC 2.3.1.37). Catalysed by 5-aminolevulinate synthase: ALAS1 (102093270).
(2) 5-Aminolevulinate => Porphobilinogen. 2 5-Aminolevulinate <=> Porphobilinogen + 2 H2O (R00036, EC 4.2.1.24). Catalysed by porphobilinogen synthase: ALAD (102097897).
(3) Porphobilinogen => Hydroxymethylbilane. 4 Porphobilinogen + H2O <=> Hydroxymethylbilane + 4 Ammonia (R00084, EC 2.5.1.61). Catalysed by hydroxymethylbilane synthase: HMBS (102098817).
(4) Hydroxymethylbilane => Uroporphyrinogen III. Hydroxymethylbilane <=> Uroporphyrinogen III + H2O (R03165, EC 4.2.1.75). Catalysed by uroporphyrinogen-III synthase: UROS (102095268).
(5) Uroporphyrinogen III => Coproporphyrinogen III. Uroporphyrinogen III <=> Coproporphyrinogen III + 4 CO2 (R03197, EC 4.1.1.37). Catalysed by uroporphyrinogen decarboxylase: UROD (102087148).
(6) Coproporphyrinogen III => Protoporphyrinogen IX. Coproporphyrinogen III + Oxygen <=> Protoporphyrinogen IX + 2 CO2 + 2 H2O (R03220, EC 1.3.3.3). Catalysed by coproporphyrinogen III oxidase: CPOX (102098317).
(7) Protoporphyrinogen IX => Protoporphyrin. Protoporphyrinogen IX + 3 Oxygen <=> Protoporphyrin + 3 Hydrogen peroxide (R03222, EC 1.3.3.4). Catalysed by protoporphyrinogen/coproporphyrinogen III oxidase: PPOX (102094247).
(8) Protoporphyrin => Heme. Protoporphyrin + Fe2+ <=> Heme + 2 H+ (R00310, EC 4.98.1.1). Catalysed by protoporphyrin/coproporphyrin ferrochelatase: FECH (102096128).

[Heme biosynthesis, bacteria, glutamyl-tRNA => coproporphyrin III => heme (module M00926, partly present)]
(1) L-Glutamyl-tRNA(Glu) => (S)-4-Amino-5-oxopentanoate. Reaction R04109. No gene is listed for this step.
(2) (S)-4-Amino-5-oxopentanoate => 5-Aminolevulinate. Reaction R02272. No gene is listed for this step.
(3) 5-Aminolevulinate => Porphobilinogen. Reaction R00036 (ALAD), as in step 2 of module M00868.
(4) Porphobilinogen => Hydroxymethylbilane. Reaction R00084 (HMBS), as in step 3 of module M00868.
(5) Hydroxymethylbilane => Uroporphyrinogen III. Reaction R03165 (UROS), as in step 4 of module M00868.
(6) Uroporphyrinogen III => Coproporphyrinogen III. Reaction R03197 (UROD), as in step 5 of module M00868.
(7) Coproporphyrinogen III => Coproporphyrin III. Coproporphyrinogen III + 3 Oxygen <=> Coproporphyrin III + 3 Hydrogen peroxide (R04178, EC 1.3.3.15). Catalysed by protoporphyrinogen/coproporphyrinogen III oxidase: PPOX.
(8) Coproporphyrin III => Fe-coproporphyrin III. Fe-coproporphyrin III + 2 H+ <=> Coproporphyrin III + Fe2+ (R11329, EC 4.99.1.9). Catalysed by protoporphyrin/coproporphyrin ferrochelatase: FECH.
(9) Fe-coproporphyrin III => Heme. Reaction R11522. No gene is listed for this step.

[Further reactions]
L-Glutamate => L-Glutamyl-tRNA(Glu). tRNA(Glu) + L-Glutamate + ATP <=> L-Glutamyl-tRNA(Glu) + Diphosphate + AMP (R05578, EC 6.1.1.17). Catalysed by glutamyl-tRNA synthetase: EARS2 (102088809); bifunctional glutamyl/prolyl-tRNA synthetase: EPRS1 (102086827).
Cob(II)yrinate a,c diamide => Adenosyl cobyrinate a,c diamide. 2 ATP + 2 Cob(II)yrinate a,c diamide + [Reduced NADPH---hemoprotein reductase] <=> 2 Triphosphate + 2 Adenosyl cobyrinate a,c diamide + [Oxidized NADPH---hemoprotein reductase] (R12184, EC 2.5.1.17). Catalysed by cob(I)alamin adenosyltransferase: MMAB (102098093).
Cob(I)yrinate a,c diamide => Adenosyl cobyrinate a,c diamide. Cob(I)yrinate a,c diamide + ATP <=> Adenosyl cobyrinate a,c diamide + Triphosphate (R05220, EC 2.5.1.17). Catalysed by cob(I)alamin adenosyltransferase: MMAB.
Uroporphyrinogen I => Coproporphyrinogen I. Uroporphyrinogen I <=> Coproporphyrinogen I + 4 CO2 (R04972, EC 4.1.1.37). Catalysed by uroporphyrinogen decarboxylase: UROD.
Heme <=> Biliverdin + Fe2+. Heme + 3 [Reduced NADPH---hemoprotein reductase] + 3 Oxygen <=> Biliverdin + CO + Fe2+ + 3 [Oxidized NADPH---hemoprotein reductase] + 3 H2O (R00311, EC 1.14.14.18). Catalysed by heme oxygenase 1: HMOX1 (102084894); heme oxygenase 2: HMOX2 (106145636).
Fe2+ => Fe3+. Oxygen + 4 Fe2+ + 4 H+ <=> 4 Fe3+ + 2 H2O (R00078, EC 1.16.3.1). Catalysed by ferritin heavy chain: FTH1 (102097301); ceruloplasmin: CP (102094497); hephaestin: HEPH (102084301), HEPHL1 (102098413); frataxin: FXN (102093958).
Biliverdin => Bilirubin. Bilirubin + NAD+ <=> Biliverdin + NADH + H+ (R02391, EC 1.3.1.24). Catalysed by biliverdin reductase: BLVRA (102097224).
Bilirubin => Bilirubin beta-diglucuronide. 2 UDP-glucuronate + Bilirubin <=> 2 UDP + Bilirubin beta-diglucuronide (R02389, EC 2.4.1.17). Catalysed by glucuronosyltransferase: 102089270, 102091821, 102092009, 102093580, 102094129, UGT1A1 (102095474).
Bilirubin beta-diglucuronide => D-Urobilinogen. Bilirubin beta-diglucuronide + 2 H2O + 3 Reduced acceptor <=> D-Urobilinogen + 2 D-Glucuronate + 3 Acceptor (R04979, EC 3.2.1.31). Catalysed by beta-glucuronidase: GUSB (102086031).
Biliverdin => Bilirubin. Bilirubin + NADP+ <=> Biliverdin + NADPH + H+ (R02393, EC 1.3.1.24). Catalysed by biliverdin reductase: BLVRA.
Heme => Cytochrome c. Cytochrome c <=> Apocytochrome c + Heme (R02480, EC 4.4.1.17). Catalysed by cytochrome c heme-lyase: 102098938.
Heme => Heme O. Heme + H2O + trans,trans-Farnesyl diphosphate <=> Heme O + Diphosphate (R07411, EC 2.5.1.141). Catalysed by heme o synthase: 102094955.
Heme O => Heme A. Heme O + H2O + 2 Acceptor <=> Heme A + 2 Reduced acceptor (R07412, EC 1.17.99.9). Catalysed by heme a synthase: COX15 (102096376).
Cob(I)alamin => Cobamide coenzyme. ATP + Cob(I)alamin <=> Triphosphate + Cobamide coenzyme (R01492, EC 2.5.1.17). Catalysed by cob(I)alamin adenosyltransferase: MMAB.
Cobinamide => Adenosyl cobinamide. ATP + Cobinamide <=> Triphosphate + Adenosyl cobinamide (R07268, EC 2.5.1.17). Catalysed by cob(I)alamin adenosyltransferase: MMAB.

[Modules complete in this genome]
Heme biosynthesis, animals and fungi, glycine => heme (M00868)
